Galactose metabolism in Mycobacterium elephantis Lipa
Subsystem of EMBL GEMs Mycobacterium elephantis Lipa, a genome-scale metabolic model of Mycobacterium elephantis Lipa. It holds 4 reactions and 2 genes.
The model file names no subsystems; reactions are grouped by the subsystem or pathway that their identifiers have in BiGG, VMH, KEGG or MetaCyc, so a group may be only a fragment of its pathway.

reaction | equation | compartment | EC | gene rule | PMID
6-phospho-beta-galactosidase | H2O + Lactose-6-phosphate -> D-Glucose + D-Galactose 6-phosphate | cytosol | - | WP_052761580.1 | -
Galactose-6-phosphate isomerase | D-Galactose 6-phosphate <-> D-Tagatose 6-phosphate | cytosol | - | - | -
Beta-glucuronidase (tryptophanyl) | H2O + Tryptophanyl-beta-D-glucuronide -> D-Glucuronate + H+ + L-Tryptophan | cytosol | - | WP_046754470.1 | -
Glucuronosyltransferase (tryptophanyl) | L-Tryptophan + UDP-D-glucuronate <-> UDP + Tryptophanyl-beta-D-glucuronide | cytosol | - | - | -

Genes: WP_052761580.1, WP_046754470.1